Organism: Tarenaya hassleriana
Source: MapMan bin assignment (PLAZA 5.0)

Genes assigned to this bin (2):
- THA.LOC104808004
- THA.LOC104824510

MapMan bin: Cytoskeleton organisation > plastid movement > actin filament reorganisation factor (JAC1)
Identifier: 20.5.6
Parent bin: Cytoskeleton organisation > plastid movement
